Organism: Kolteria novifilia. Proteins placed by automatic annotation (unreviewed entries).

Sub-pathway: L-methionine from S-methyl-5-thio-alpha-D-ribose 1-phosphate
Step 1 of 6: S-methyl-5-thioribose-1-phosphate isomerase (EC 5.3.1.23). Genes: mtnA (Pan216_04560, A0A518AY25)
  5-(methylsulfanyl)-alpha-D-ribose 1-phosphate = 5-(methylsulfanyl)-D-ribulose 1-phosphate [RHEA:19989]
Step 2 of 6: methylthioribulose 1-phosphate dehydratase (EC 4.2.1.109). Genes: mtnB_1 (Pan216_35270, A0A518B6R0)
  5-(methylsulfanyl)-D-ribulose 1-phosphate = 5-methylsulfanyl-2,3-dioxopentyl phosphate + H2O [RHEA:15549]
Step 3 of 6: acireductone synthase (EC 3.1.3.77). Genes: mtnC (Pan216_35250, A0A518B6Q4)
  5-methylsulfanyl-2,3-dioxopentyl phosphate + H2O = 1,2-dihydroxy-5-(methylsulfanyl)pent-1-en-3-one + phosphate [RHEA:21700]
Step 5 of 6: acireductone dioxygenase (Ni(2+)-requiring) (EC 1.13.11.53); acireductone dioxygenase (Fe(2+)-requiring) (EC 1.13.11.54). Genes: mtnD (Pan216_35260, A0A518B6Q1)
  1,2-dihydroxy-5-(methylsulfanyl)pent-1-en-3-one + O2 = 3-(methylsulfanyl)propanoate + CO + formate + 2 H(+) [RHEA:14161]
  1,2-dihydroxy-5-(methylsulfanyl)pent-1-en-3-one + O2 = 4-methylsulfanyl-2-oxobutanoate + formate + 2 H(+) [RHEA:24504]

Pathway: L-methionine biosynthesis via salvage pathway (amino-acid biosynthesis) in Kolteria novifilia.
